Pathway: Phenylalanine metabolism - Brevibacterium flavum
KEGG pathway bfv00360
Organism: Brevibacterium flavum (Prokaryotes > Bacteria > Actinomycetota > Corynebacterium)
Projected from a reference pathway through KEGG orthologs, so not all of it need apply to this organism.
Class: Metabolism > Amino acid metabolism

## Reactions
* trans-Cinnamate => cis-3-(3-Carboxyethenyl)-3,5-cyclohexadiene-1,2-diol. trans-Cinnamate + Oxygen + NADH + H+ <=> cis-3-(3-Carboxyethenyl)-3,5-cyclohexadiene-1,2-diol + NAD+ (R06783, EC 1.14.12.19). Catalysed by 3-phenylpropionate/trans-cinnamate dioxygenase ferredoxin reductase component: C628_03195, C628_13420.
* Phenylpropanoate => cis-3-(Carboxy-ethyl)-3,5-cyclo-hexadiene-1,2-diol. Phenylpropanoate + Oxygen + NADH + H+ <=> cis-3-(Carboxy-ethyl)-3,5-cyclo-hexadiene-1,2-diol + NAD+ (R06782, EC 1.14.12.19). Catalysed by 3-phenylpropionate/trans-cinnamate dioxygenase ferredoxin reductase component: C628_03195, C628_13420.
* Phenylpyruvate <=> L-Phenylalanine. L-Phenylalanine + 2-Oxoglutarate <=> Phenylpyruvate + L-Glutamate (R00694, EC 2.6.1.9). Catalysed by histidinol-phosphate aminotransferase: C628_01280, C628_10145.
* D-Phenylalanine => Phenylpyruvate. D-Phenylalanine + H2O + Quinone <=> Phenylpyruvate + Ammonia + Hydroquinone (R01374, EC 1.4.5.1). Catalysed by D-amino-acid dehydrogenase: C628_15215.
* Phenylethyl alcohol <=> Phenylacetaldehyde. Phenylethyl alcohol + NAD+ <=> Phenylacetaldehyde + NADH + H+ (R02611, EC 1.1.1.90). Catalysed by aryl-alcohol dehydrogenase: C628_11960.
